1,4-dihydroxy-2-naphthoate biosynthesis in Streptosporangium album

Class: Quinol/quinone metabolism. Proteins placed by automatic annotation (unreviewed entries).

Sub-pathway: 1,4-dihydroxy-2-naphthoate from chorismate
Step 2 of 7: 2-succinyl-5-enolpyruvyl-6-hydroxy-3-cyclohexene-1-carboxylic-acid synthase (EC 2.2.1.9). Genes: menD (FHR32_007517, A0A7W7S422)
  isochorismate + 2-oxoglutarate + H(+) = 5-enolpyruvoyl-6-hydroxy-2-succinyl-cyclohex-3-ene-1-carboxylate + CO2 [RHEA:25593]
Step 6 of 7: 1,4-dihydroxy-2-naphthoyl-CoA synthase (EC 4.1.3.36). Genes: menB (FHR32_007518, A0A7W7S4J4)
  2-succinylbenzoyl-CoA + H(+) = 1,4-dihydroxy-2-naphthoyl-CoA + H2O [RHEA:26562]

Not placed at a step:
Other members. Genes: FHR32_000410 (A0A7W7W7N6)
